Organism: Calypte anna. Proteins placed by automatic annotation (unreviewed entries).

Sub-pathway: CTP from cytidine
Step 1 of 3: uridine/cytidine kinase (EC 2.7.1.48). Genes: N300_08366 (A0A091HYF6), N300_15670 (A0A091I965), N300_10208 (A0A091IDH3)
  uridine + ATP = UMP + ADP + H(+) [RHEA:16825]
  cytidine + ATP = CMP + ADP + H(+) [RHEA:24674]
Step 1 of 3: uridine/cytidine kinase (EC 2.7.1.48). Genes: N300_09379 (A0A091IHD8)
  cytidine + ATP = CMP + ADP + H(+) [RHEA:24674]
  uridine + ATP = UMP + ADP + H(+) [RHEA:16825]

Pathway: CTP biosynthesis via salvage pathway (pyrimidine metabolism) in Calypte anna.
